Methane metabolism - Luteibacter rhizovicinus DSM 16549
KEGG pathway lrz00680
Organism: Luteibacter rhizovicinus DSM 16549 (Prokaryotes > Bacteria > other Gammaproteobacteria > Luteibacter)
Genes are placed on KEGG's reference pathway by orthology. The organism may not use every step.
Class: Metabolism > Energy metabolism

Methane is metabolized principally by methanotrophs and methanogens in the global carbon cycle. Methanotrophs consume methane as the only source of carbon, while methanogens produce methane as a metabolic byproduct. Methylotrophs, which are microorganisms that can obtain energy for growth by oxidizing one-carbon compounds, such as methanol and methane, are situated between methanotrophs and methanogens. Methanogens can obtain energy for growth by converting a limited number of substrates to methane under anaerobic conditions. Three types of methanogenic pathways are known: CO2 to methane, methanol to methane, and acetate to methane. Methanogens use 2-mercaptoethanesulfonate (CoM; coenzyme M) as the terminal methyl carrier in methanogenesis and have four enzymes for CoM biosynthesis. Coenzyme B-Coenzyme M heterodisulfide reductase (Hdr), requiring for the final reaction steps of methanogenic pathway, is divided into two types: cytoplasmic HdrABC in most methanogens and membrane-bound HdrED in Methanosarcina species. In methanotrophs and methyltrophs methane is oxidized to form formaldehyde, which is at the diverging point for further oxidation to CO2 for energy source and assimilation for biosynthesis. There are three pathways that convert formaldehyde to C2 or C3 compounds: serine pathway, ribulose monophosphate pathway, and xylulose monophosphate pathway. The first two pathways are found in prokaryotes and the third is found in yeast. As a special case of methylotrophs, various amines can be used as carbon sources in trimethylamine metabolism.

## Serine biosynthesis, glycerate-3P => serine (module M00020, partly present)
(1) 3-Phospho-D-glycerate => 3-Phosphonooxypyruvate. 3-Phospho-D-glycerate + NAD+ <=> 3-Phosphonooxypyruvate + NADH + H+ (R01513, EC 1.1.1.95). Catalysed by D-3-phosphoglycerate dehydrogenase / 2-oxoglutarate reductase: BJI69_13350.
(2) 3-Phosphonooxypyruvate => O-Phospho-L-serine. O-Phospho-L-serine + 2-Oxoglutarate <=> 3-Phosphonooxypyruvate + L-Glutamate (R04173, EC 2.6.1.52). Catalysed by phosphoserine aminotransferase: BJI69_14080.
(3) O-Phospho-L-serine => L-Serine. Reaction R00582. No gene is listed for this step.

## Further reactions
  Glycine => L-Serine. 5,10-Methylenetetrahydrofolate + Glycine + H2O <=> Tetrahydrofolate + L-Serine (R00945, EC 2.1.2.1). Catalysed by glycine hydroxymethyltransferase: glyA (BJI69_02975).
  2-Phospho-D-glycerate <=> Phosphoenolpyruvate. 2-Phospho-D-glycerate <=> Phosphoenolpyruvate + H2O (R00658, EC 4.2.1.11). Catalysed by enolase 1/2/3: BJI69_00190.
  Phosphoenolpyruvate => Oxaloacetate. Orthophosphate + Oxaloacetate <=> H2O + Phosphoenolpyruvate + CO2 (R00345, EC 4.1.1.31). Catalysed by phosphoenolpyruvate carboxylase: BJI69_04135.
  Oxaloacetate => (S)-Malate. (S)-Malate + NAD+ <=> Oxaloacetate + NADH + H+ (R00342, EC 1.1.1.37). Catalysed by malate dehydrogenase: BJI69_15735.
  Acetate <=> Acetyl phosphate. ATP + Acetate <=> ADP + Acetyl phosphate (R00315, EC 2.7.2.1). Catalysed by acetate kinase: BJI69_20180.
  Acetate <=> Acetyl-CoA. ATP + Acetate + CoA <=> AMP + Diphosphate + Acetyl-CoA (R00235, EC 6.2.1.1). Catalysed by acetyl-CoA synthetase: BJI69_07165.
  (2R)-3-Sulfolactate => 3-Sulfopyruvate. (2R)-3-Sulfolactate + NAD+ <=> 3-Sulfopyruvate + NADH + H+ (R07136, EC 1.1.1.37). Catalysed by malate dehydrogenase: BJI69_15735.
  Glycerone phosphate <=> D-Fructose 1,6-bisphosphate. D-Fructose 1,6-bisphosphate <=> Glycerone phosphate + D-Glyceraldehyde 3-phosphate (R01068, EC 4.1.2.13). Catalysed by fructose-bisphosphate aldolase, class I: BJI69_11215.
  D-Fructose 1,6-bisphosphate => D-Fructose 6-phosphate. D-Fructose 1,6-bisphosphate + H2O <=> D-Fructose 6-phosphate + Orthophosphate (R00762, EC 3.1.3.11). Catalysed by fructose-1,6-bisphosphatase I: BJI69_06795.
  D-Fructose 6-phosphate => D-Fructose 1,6-bisphosphate. ATP + D-Fructose 6-phosphate <=> ADP + D-Fructose 1,6-bisphosphate (R00756, EC 2.7.1.11). Catalysed by ATP-dependent phosphofructokinase / diphosphate-dependent phosphofructokinase: BJI69_10020.
  L-Serine => 5,10-Methylenetetrahydromethanopterin. L-Serine + 5,6,7,8-Tetrahydromethanopterin <=> 5,10-Methylenetetrahydromethanopterin + Glycine + H2O (R09099, EC 2.1.2.1). Catalysed by glycine hydroxymethyltransferase: glyA.
  2-Phospho-D-glycerate <=> 3-Phospho-D-glycerate (R01518, EC 5.4.2.11). Catalysed by 2,3-bisphosphoglycerate-dependent phosphoglycerate mutase: gpmA (BJI69_05735); 2,3-bisphosphoglycerate-dependent phosphoglycerate mutase: BJI69_08065.
  Formate => CO2. Formate + NAD+ <=> H+ + CO2 + NADH (R00519, EC 1.17.1.9). Catalysed by formate dehydrogenase major subunit: BJI69_17410, BJI69_17415; formate dehydrogenase iron-sulfur subunit: BJI69_17405; formate dehydrogenase subunit gamma: BJI69_17400.
  Pyruvate => Phosphoenolpyruvate. ATP + Pyruvate + H2O <=> AMP + Phosphoenolpyruvate + Orthophosphate (R00199, EC 2.7.9.2). Catalysed by pyruvate, water dikinase: BJI69_16060.
  S-(Hydroxymethyl)glutathione => S-Formylglutathione. S-(Hydroxymethyl)glutathione + NAD+ <=> S-Formylglutathione + NADH + H+ (R06983, EC 1.1.1.284). Catalysed by S-(hydroxymethyl)glutathione dehydrogenase / alcohol dehydrogenase: BJI69_15995.
  S-Formylglutathione => Formate. S-Formylglutathione + H2O <=> Formate + Glutathione (R00527, EC 3.1.2.12). Catalysed by S-formylglutathione hydrolase: BJI69_00965.
